A KEGG organism pathway
Organism: Delphinapterus leucas (beluga whale) (Eukaryotes > Animals > Mammals > Artiodactyla)
Genes are placed on KEGG's reference pathway by orthology. The organism may not use every step.

## Interactions and regulation (reference wiring, genes placed by orthology)
Key: -> activation, -| inhibition, => induced expression, =| repressed expression, --- binding, -+- dissociation, ..> indirect effect, -/- lost interaction, ... state change.
CLTA/CLTB/CLTC --- AP2A2 group (AP2A2, AP2A1, AP2B1, AP2M1, AP2S1)
RAB3A --- RIMS1
STXBP1 --- STX1A group (STX1A, STX1B, STX3, STX2)
STX1A group --- SNAP25
VAMP2 --- STX1A group
Calcium cation --- SYT1
STX1A group --- VAMP2

## Genes
DNM3 (111167336): dynamin-3 isoform X1 [K01528; EC 3.6.5.5]
DNM1 (111177171): dynamin-1 isoform X1 [K01528; EC 3.6.5.5]
ATP6V1H (111165851): V-type proton ATPase subunit H isoform X1 [K02144]
ATP6V1A (111164226): V-type proton ATPase catalytic subunit A [K02145; EC 7.1.2.2]
ATP6V0D2 (111164943): V-type proton ATPase subunit d 2 [K02146]
ATP6V0D1 (111179634): V-type proton ATPase subunit d 1 isoform X1 [K02146]
ATP6V1B1 (111167895): V-type proton ATPase subunit B, kidney isoform [K02147]
ATP6V1B2 (111168992): V-type proton ATPase subunit B, brain isoform [K02147]
ATP6V1C2 (111164453): V-type proton ATPase subunit C 2 isoform X1 [K02148]
ATP6V1C1 (111180364): V-type proton ATPase subunit C 1 isoform X1 [K02148]
ATP6V1D (111173049): V-type proton ATPase subunit D isoform X1 [K02149]
ATP6V1E1 (111176589): V-type proton ATPase subunit E 1 [K02150]
ATP6V1F (111178650): V-type proton ATPase subunit F [K02151]
ATP6V1G3 (111168339): V-type proton ATPase subunit G 3 [K02152]
ATP6V1G2 (111170660): V-type proton ATPase subunit G 2 [K02152]
ATP6V1G1 (111177288): V-type proton ATPase subunit G 1 [K02152]
ATP6V0E2 (111177071): V-type proton ATPase subunit e 2 [K02153]
ATP6V0E1 (111185469): V-type proton ATPase subunit e 1 [K02153]
ATP6V0A1 (111166249): V-type proton ATPase 116 kDa subunit a isoform X1 [K02154]
ATP6V0A4 (111182722): V-type proton ATPase 116 kDa subunit a [K02154]
TCIRG1 (111183651): V-type proton ATPase 116 kDa subunit a isoform X1 [K02154]
ATP6V0A2 (111186888): V-type proton ATPase 116 kDa subunit a isoform X1 [K02154]
ATP6V0C (111185201): V-type proton ATPase 16 kDa proteolipid subunit [K02155]
ATP6V0B (111175714): V-type proton ATPase 21 kDa proteolipid subunit isoform X1 [K03661]
CACNA1A (111166727): voltage-dependent P/Q-type calcium channel subunit alpha-1A isoform X1 [K04344]
STX1A (111182042): syntaxin-1A isoform X1 [K04560]
CLTA (111188103): clathrin light chain A isoform X1 [K04644]
CLTB (111169822): clathrin light chain B isoform X1 [K04645]
CLTC (111163665): clathrin heavy chain 1 isoform X1 [K04646]
CACNA1B (111176963): voltage-dependent N-type calcium channel subunit alpha-1B isoform X1 [K04849]
SLC6A1 (111168961): sodium- and chloride-dependent GABA transporter 1 [K05034]
SLC6A2 (111165009): sodium-dependent noradrenaline transporter [K05035]
SLC6A3 (111178539): sodium-dependent dopamine transporter [K05036]
SLC6A4 (111185763): sodium-dependent serotonin transporter [K05037]
SLC6A9 (111175716): sodium- and chloride-dependent glycine transporter 1 isoform X1 [K05038]
SLC6A5 (111179743): sodium- and chloride-dependent glycine transporter 2 [K05038]
SLC6A7 (111183088): sodium-dependent proline transporter [K05040]
SLC6A11 (111168982): sodium- and chloride-dependent GABA transporter 3 isoform X1 [K05044]
SLC6A12 (111176618): sodium- and chloride-dependent betaine transporter isoform X1 [K05045]
SLC6A13 (111176616): sodium- and chloride-dependent GABA transporter 2 isoform X1 [K05046]
SLC1A1 (111174642): excitatory amino acid transporter 3 isoform X1 [K05612]
SLC1A2 (111179780): excitatory amino acid transporter 2 isoform X1 [K05613]
SLC1A3 (111187475): excitatory amino acid transporter 1 [K05614]
SLC1A6 (111166710): excitatory amino acid transporter 4 [K05617]
SLC1A7 (111175826): excitatory amino acid transporter 5 [K05618]
NSF (111182577): vesicle-fusing ATPase isoform X1 [K06027; EC 3.6.4.6]
RAB3A (111166676): ras-related protein Rab-3A [K07882]
SLC18A1 (111168991): chromaffin granule amine transporter [K08155]
SLC18A2 (111172270): synaptic vesicular amine transporter isoform X1 [K08155]
STX1B (111182129): syntaxin-1B [K08486]
STX3 (111183913): syntaxin-3 isoform X1 [K08486]
STX2 (111186842): syntaxin-2 isoform X1 [K08486]
AP2A2 (111170343): AP-2 complex subunit alpha-2 isoform X1 [K11824]
AP2A1 (111180596): AP-2 complex subunit alpha-1 isoform X1 [K11824]
AP2B1 (111171050): LOW QUALITY PROTEIN: AP-2 complex subunit beta [K11825]
AP2M1 (111173380): AP-2 complex subunit mu isoform X1 [K11826]
AP2S1 (111180701): AP-2 complex subunit sigma [K11827]
SLC17A6 (111179833): vesicular glutamate transporter 2 [K12302]
SLC17A7 (111180625): vesicular glutamate transporter 1 isoform X1 [K12302]
SLC17A8 (111187899): vesicular glutamate transporter 3 [K12302]
VAMP2 (111185835): vesicle-associated membrane protein 2 [K13504]
SLC18A3 (111169912): vesicular acetylcholine transporter [K14636]
SLC32A1 (111184183): vesicular inhibitory amino acid transporter [K15015]
SYT1 (111167266): synaptotagmin-1 isoform X1 [K15290]
RIMS1 (111183251): regulating synaptic membrane exocytosis protein 1 isoform X1 [K15291]
STXBP1 (111177199): syntaxin-binding protein 1 isoform X1 [K15292]
UNC13A (111166647): protein unc-13 homolog A isoform X1 [K15293]
UNC13C (111177634): protein unc-13 homolog C isoform X1 [K15293]
UNC13B (111187954): protein unc-13 homolog B isoform X1 [K15293]
CPLX1 (111164859): complexin-1 [K15294]
CPLX2 (111185459): complexin-2 [K15294]
CPLX3 (111177820): complexin-3 [K15295]
CPLX4 (111180218): complexin-4 [K15295]
NAPA (111180683): alpha-soluble NSF attachment protein isoform X1 [K15296]
SNAP25 (111165613): synaptosomal-associated protein 25 isoform X1 [K18211]
DNM2 (111166089): dynamin-2 isoform X1 [K23484; EC 3.6.5.5]

This pathway is Synaptic vesicle cycle - Delphinapterus leucas (beluga whale).
KEGG pathway dle04721
Class: Organismal Systems > Nervous system
